Ligases: forming carbon-carbon bonds (EC 6.4) in the metabolic network seed_Seed158879_1 of Staphylococcus aureus (strain N315)

- Pyruvate:carbon-dioxide ligase (ADP-forming) (rxn00250): hydrogencarbonate + ATP + pyruvate <=> ADP + H(+) + oxaloacetate + phosphate [cytoplasm]. Genes: peg.994. EC 6.4.1.1
- Acetyl-CoA:carbon-dioxide ligase (ADP-forming) (rxn06673): acetyl-CoA + Carboxybiotin-carboxyl-carrier protein <=> malonyl-CoA + Holo-[carboxylase] [cytoplasm]. Genes: peg.1572 and peg.1573. EC 6.4.1.2
- Acetyl-CoA:carbon-dioxide ligase (ADP-forming) (rxn00533): hydrogencarbonate + acetyl-CoA + ATP <=> malonyl-CoA + ADP + H(+) + phosphate [cytoplasm]. Genes: peg.1481 or peg.1482. EC 6.4.1.2
